congenital myopathy 4B
Mus musculus, Rat Genome Database disease ontology annotations

A congenital myopathy that is characterized by the onset of muscle weakness in infancy or early childhood and that has material basis in homozygous or compound heterozygous mutation in the alpha-tropomyosin-3 gene (TPM3) on chromosome 1q21.

Identifier: DOID:0110926
Synonyms: autosomal recessive congenital myopathy 4B; cap myopathy, TPM3-related; CMYO4B; CMYP4B; NEM1; nemaline myopathy 1
Parent terms: is a autosomal recessive disease; is a congenital myopathy; is a nemaline myopathy
Evidence codes: ISO sequence orthology

Genes annotated directly (2):
- Selenon (selenoprotein N): ISO from ClinVar PMID:12192640
- Tpm3 (tropomyosin 3, gamma): ISO from CTD; ISO from OMIM; ISO from ClinVar PMID:10619715
